Organism: Chenopodium quinoa
Source: MapMan bin assignment (MapMan store resource 546)

Genes assigned to this bin (2):
- aur62004113-ra
- aur62007628-ra

MapMan bin: Amino acid metabolism > amino acid degradation > lysine > D-2-hydroxyglutarate dehydrogenase
Identifier: 4.6.4.4
Parent bin: Amino acid metabolism > amino acid degradation > lysine
